A KEGG organism pathway
Organism: Limnoglobus roseus (Prokaryotes > Bacteria > Planctomycetota > Limnoglobus)
Projected from a reference pathway through KEGG orthologs, so not all of it need apply to this organism.

Reaction sequence 1:
Step 1: Pyruvate => (S)-2-Acetolactate. (S)-2-Acetolactate + CO2 <=> 2 Pyruvate (R00226, EC 2.2.1.6). Catalysed by acetolactate synthase I/II/III large subunit: PX52LOC_06768, ilvB (PX52LOC_00391); acetolactate synthase I/III small subunit: PX52LOC_05116.
Step 2: (S)-2-Acetolactate <=> 3-Hydroxy-3-methyl-2-oxobutanoic acid (R05071, EC 1.1.1.86). Catalysed by ketol-acid reductoisomerase: ilvC (PX52LOC_05492).
Step 3: 3-Hydroxy-3-methyl-2-oxobutanoic acid <=> (R)-2,3-Dihydroxy-3-methylbutanoate. (R)-2,3-Dihydroxy-3-methylbutanoate + NADP+ <=> 3-Hydroxy-3-methyl-2-oxobutanoic acid + NADPH + H+ (R04440, EC 1.1.1.86). Catalysed by ketol-acid reductoisomerase: ilvC.
- Alternative to steps 2-3: (S)-2-Acetolactate => (R)-2,3-Dihydroxy-3-methylbutanoate. (R)-2,3-Dihydroxy-3-methylbutanoate + NADP+ <=> (S)-2-Acetolactate + NADPH + H+ (R04439, EC 1.1.1.86). Catalysed by ketol-acid reductoisomerase: ilvC.
Step 4: (R)-2,3-Dihydroxy-3-methylbutanoate => 3-Methyl-2-oxobutanoic acid. (R)-2,3-Dihydroxy-3-methylbutanoate <=> 3-Methyl-2-oxobutanoic acid + H2O (R04441, EC 4.2.1.9). Catalysed by dihydroxy-acid dehydratase: ilvD (PX52LOC_07246).
Step 5: 3-Methyl-2-oxobutanoic acid => L-Valine. L-Valine + 2-Oxoglutarate <=> 3-Methyl-2-oxobutanoic acid + L-Glutamate (R01214, EC 2.6.1.42). Catalysed by branched-chain amino acid aminotransferase: ilvE_2 (PX52LOC_05000), PX52LOC_02721.
Step 6: New starting compound: 2-Oxobutanoate => (S)-2-Aceto-2-hydroxybutanoate. Pyruvate + 2-Oxobutanoate <=> (S)-2-Aceto-2-hydroxybutanoate + CO2 (R08648, EC 2.2.1.6). Catalysed by acetolactate synthase I/II/III large subunit: PX52LOC_06768, ilvB; acetolactate synthase I/III small subunit: PX52LOC_05116.
Step 7: (S)-2-Aceto-2-hydroxybutanoate <=> (R)-3-Hydroxy-3-methyl-2-oxopentanoate (R05069, EC 1.1.1.86). Catalysed by ketol-acid reductoisomerase: ilvC.
Step 8: (R)-3-Hydroxy-3-methyl-2-oxopentanoate <=> (R)-2,3-Dihydroxy-3-methylpentanoate. (R)-2,3-Dihydroxy-3-methylpentanoate + NADP+ <=> (R)-3-Hydroxy-3-methyl-2-oxopentanoate + NADPH + H+ (R05068, EC 1.1.1.86). Catalysed by ketol-acid reductoisomerase: ilvC.
Step 9: (R)-2,3-Dihydroxy-3-methylpentanoate => (S)-3-Methyl-2-oxopentanoic acid. (R)-2,3-Dihydroxy-3-methylpentanoate <=> (S)-3-Methyl-2-oxopentanoic acid + H2O (R05070, EC 4.2.1.9). Catalysed by dihydroxy-acid dehydratase: ilvD.
Step 10: (S)-3-Methyl-2-oxopentanoic acid => L-Isoleucine. L-Isoleucine + 2-Oxoglutarate <=> (S)-3-Methyl-2-oxopentanoic acid + L-Glutamate (R02199, EC 2.6.1.42). Catalysed by branched-chain amino acid aminotransferase: ilvE_2, PX52LOC_02721.

Reaction sequence 2 (genes listed for only part of it):
Step 1: 3-Methyl-2-oxobutanoic acid + Acetyl-CoA => alpha-Isopropylmalate. alpha-Isopropylmalate + CoA <=> Acetyl-CoA + 3-Methyl-2-oxobutanoic acid + H2O (R01213, EC 2.3.3.13). Catalysed by 2-isopropylmalate synthase: PX52LOC_05037, PX52LOC_05139.
Step 2: alpha-Isopropylmalate <=> (2R,3S)-3-Isopropylmalate. alpha-Isopropylmalate <=> 2-Isopropylmaleate + H2O (R03968, EC 4.2.1.33). Catalysed by 3-isopropylmalate/(R)-2-methylmalate dehydratase large subunit: PX52LOC_02653; 3-isopropylmalate/(R)-2-methylmalate dehydratase small subunit: PX52LOC_01254. Then: (2R,3S)-3-Isopropylmalate <=> 2-Isopropylmaleate + H2O (R04001, EC 4.2.1.33). Catalysed by 3-isopropylmalate/(R)-2-methylmalate dehydratase large subunit: PX52LOC_02653; 3-isopropylmalate/(R)-2-methylmalate dehydratase small subunit: PX52LOC_01254.
Step 3: (2R,3S)-3-Isopropylmalate => 4-Methyl-2-oxopentanoate. Reaction R04426 then R01652. No gene is listed for this step.

Further reactions:
- L-Threonine => 2-Oxobutanoate. L-Threonine <=> 2-Oxobutanoate + Ammonia (R00996, EC 4.3.1.19). Catalysed by threonine dehydratase: ilvA (PX52LOC_02865).
- (R)-2-Methylmalate => 2-Methylmaleate. (R)-2-Methylmalate <=> 2-Methylmaleate + H2O (R03896, EC 4.2.1.35). Catalysed by 3-isopropylmalate/(R)-2-methylmalate dehydratase large subunit: PX52LOC_02653; 3-isopropylmalate/(R)-2-methylmalate dehydratase small subunit: PX52LOC_01254.
- 2-Methylmaleate => D-erythro-3-Methylmalate. 2-Methylmaleate + H2O <=> D-erythro-3-Methylmalate (R03898, EC 4.2.1.35). Catalysed by 3-isopropylmalate/(R)-2-methylmalate dehydratase large subunit: PX52LOC_02653; 3-isopropylmalate/(R)-2-methylmalate dehydratase small subunit: PX52LOC_01254.
- L-Leucine <=> 4-Methyl-2-oxopentanoate. L-Leucine + 2-Oxoglutarate <=> 4-Methyl-2-oxopentanoate + L-Glutamate (R01090, EC 2.6.1.42). Catalysed by branched-chain amino acid aminotransferase: ilvE_2, PX52LOC_02721.

Compounds on the reference map, across all species:
Pyruvate; Acetyl-CoA; 2-Oxobutanoate; L-Leucine; 3-Methyl-2-oxobutanoic acid; L-Valine; L-Threonine; 4-Methyl-2-oxopentanoate; L-Isoleucine; (S)-3-Methyl-2-oxopentanoic acid; 2-Methylmaleate; alpha-Isopropylmalate; (R)-2-Methylmalate; 2-Isopropylmaleate; 3-Hydroxy-3-methyl-2-oxobutanoic acid; (2S)-2-Isopropyl-3-oxosuccinate; (R)-2,3-Dihydroxy-3-methylbutanoate; (2R,3S)-3-Isopropylmalate; (S)-2-Aceto-2-hydroxybutanoate; (R)-2,3-Dihydroxy-3-methylpentanoate; (S)-2-Acetolactate; D-erythro-3-Methylmalate; (R)-3-Hydroxy-3-methyl-2-oxopentanoate

Name of this pathway: Valine, leucine and isoleucine biosynthesis - Limnoglobus roseus
KEGG pathway lrs00290
Class: Metabolism > Amino acid metabolism

Modules complete in this genome:
- Valine/isoleucine biosynthesis, pyruvate => valine / 2-oxobutanoate => isoleucine (M00019)
- Isoleucine biosynthesis, threonine => 2-oxobutanoate => isoleucine (M00570)

Related pathways:
- Glycine, serine and threonine metabolism; Valine, leucine and isoleucine degradation; Pyruvate metabolism
